# Vitamin B6 metabolism - Rathayibacter tanaceti
KEGG pathway rte00750
Organism: Rathayibacter tanaceti (Prokaryotes > Bacteria > Actinomycetota > Rathayibacter)
Derived from the reference map by orthology, which does not show that the pathway is active here.
Only part of this genome's gene assignments is listed here.
Class: Metabolism > Metabolism of cofactors and vitamins

## Reactions
* 2-Oxo-3-hydroxy-4-phosphobutanoate <=> O-Phospho-4-hydroxy-L-threonine. O-Phospho-4-hydroxy-L-threonine + 2-Oxoglutarate <=> 2-Oxo-3-hydroxy-4-phosphobutanoate + L-Glutamate (R05085, EC 2.6.1.52). Catalysed by phosphoserine aminotransferase: GSU10_11280.
* D-Ribose 5-phosphate + D-Glyceraldehyde 3-phosphate + L-Glutamine => Pyridoxal phosphate. D-Ribose 5-phosphate + D-Glyceraldehyde 3-phosphate + L-Glutamine <=> Pyridoxal phosphate + L-Glutamate + 3 H2O + Orthophosphate (R10089, EC 4.3.3.6). Catalysed by pyridoxal 5'-phosphate synthase pdxS subunit: pdxS (GSU10_06675); pyridoxal 5'-phosphate synthase pdxT subunit: pdxT (GSU10_06680).
* O-Phospho-4-hydroxy-L-threonine => 4-Hydroxy-L-threonine. O-Phospho-4-hydroxy-L-threonine + H2O <=> 4-Hydroxy-L-threonine + Orthophosphate (R05086, EC 4.2.3.1). Catalysed by threonine synthase: GSU10_09615.

## Modules complete in this genome
* Pyridoxal phosphate biosynthesis, R5P + glyceraldehyde-3P + glutamine => pyridoxal-P (M00916)
